Organism: Sinocyclocheilus rhinocerous. Proteins placed by automatic annotation (unreviewed entries).

Member: diacylglycerol kinase (ATP) (EC 2.7.1.107); alkylglycerol kinase (EC 2.7.1.93). Genes: LOC107720796 (A0A673MRE7)
  1,2-di-(9Z-octadecenoyl)-sn-glycerol + ATP = 1,2-di-(9Z-octadecenoyl)-sn-glycero-3-phosphate + ADP + H(+) [RHEA:40327]
  a 1,2-diacyl-sn-glycerol + ATP = a 1,2-diacyl-sn-glycero-3-phosphate + ADP + H(+) [RHEA:10272]
  1-octadecanoyl-2-(5Z,8Z,11Z,14Z-eicosatetraenoyl)-sn-glycerol + ATP = 1-octadecanoyl-2-(5Z,8Z,11Z,14Z-eicosatetraenoyl)-sn-glycero-3-phosphate + ADP + H(+) [RHEA:40323]
  1,2-didecanoyl-sn-glycerol + ATP = 1,2-didecanoyl-sn-glycero-3-phosphate + ADP + H(+) [RHEA:43428]
  a 1-O-alkyl-sn-glycerol + ATP = a 1-O-alkyl-sn-glycero-3-phosphate + ADP + H(+) [RHEA:16937]
  1-O-alkyl-2-acyl-sn-glycerol + ATP = 1-O-alkyl-2-acyl-sn-glycero-3-phosphate + ADP + H(+) [RHEA:44072]
  1-O-hexadecyl-2-acetyl-sn-glycerol + ATP = 1-O-hexadecyl-2-acetyl-sn-glycero-3-phosphate + ADP + H(+) [RHEA:41676]
  1-O-hexadecyl-sn-glycerol + ATP = 1-O-hexadecyl-sn-glycero-3-phosphate + ADP + H(+) [RHEA:41672]
  1-O-hexadecyl-2-(5Z,8Z,11Z,14Z-eicosatetraenoyl)-sn-glycerol + ATP = 1-O-hexadecyl-2-(5Z,8Z,11Z,14Z-eicosatetraenoyl)-sn-glycero-3-phosphate + ADP + H(+) [RHEA:40403]
  1-hexadecanoyl-2-(9Z-octadecenoyl)-sn-glycerol + ATP = 1-hexadecanoyl-2-(9Z-octadecenoyl)-sn-glycero-3-phosphate + ADP + H(+) [RHEA:43416]
  1-O-hexadecyl-2-(9Z-octadecenoyl)-sn-glycerol + ATP = 1-O-hexadecyl-2-(9Z-octadecenoyl)-sn-glycero-3-phosphate + ADP + H(+) [RHEA:40407]
  1-eicosanoyl-2-(5Z,8Z,11Z,14Z)-eicosatetraenoyl-sn-glycerol + ATP = 1-eicosanoyl-2-(5Z,8Z,11Z,14Z)-eicosatetraenoyl-sn-glycero-3-phosphate + ADP + H(+) [RHEA:40331]
  1,2-di-(5Z,8Z,11Z,14Z)-eicosatetraenoyl-sn-glycerol + ATP = 1,2-di-(5Z,8Z,11Z,14Z)-eicosatetraenoyl-sn-glycero-3-phosphate + ADP + H(+) [RHEA:40351]
  1-hexadecanoyl-2-(5Z,8Z,11Z,14Z-eicosatetraenoyl)-sn-glycerol + ATP = 1-hexadecanoyl-2-(5Z,8Z,11Z,14Z-eicosatetraenoyl)-sn-glycero-3-phosphate + ADP + H(+) [RHEA:40335]
  1,2-ditetradecanoyl-sn-glycerol + ATP = 1,2-ditetradecanoyl-sn-glycero-3-phosphate + ADP + H(+) [RHEA:43444]
  1-(9Z-octadecenoyl)-2-hexadecanoyl-sn-glycerol + ATP = 1-(9Z)-octadecenoyl-2-hexadecanoyl-sn-glycero-3-phosphate + ADP + H(+) [RHEA:43420]
  1-octadecanoyl-2-(4Z,7Z,10Z,13Z,16Z,19Z-docosahexaenoyl)-sn-glycerol + ATP = 1-octadecanoyl-2-(4Z,7Z,10Z,13Z,16Z,19Z-docosahexaenoyl)-sn-glycero-3-phosphate + ADP + H(+) [RHEA:40359]
  1-octadecanoyl-2-(9Z-octadecenoyl)-sn-glycerol + ATP = 1-octadecanoyl-2-(9Z-octadecenoyl)-sn-glycero-3-phosphate + ADP + H(+) [RHEA:43424]
Member: diacylglycerol kinase (ATP) (EC 2.7.1.107); alkylglycerol kinase (EC 2.7.1.93). Genes: dgkzb (A0A673J4J5)
  1,2-di-(9Z-octadecenoyl)-sn-glycerol + ATP = 1,2-di-(9Z-octadecenoyl)-sn-glycero-3-phosphate + ADP + H(+) [RHEA:40327]
  a 1,2-diacyl-sn-glycerol + ATP = a 1,2-diacyl-sn-glycero-3-phosphate + ADP + H(+) [RHEA:10272]
  1-octadecanoyl-2-(5Z,8Z,11Z,14Z-eicosatetraenoyl)-sn-glycerol + ATP = 1-octadecanoyl-2-(5Z,8Z,11Z,14Z-eicosatetraenoyl)-sn-glycero-3-phosphate + ADP + H(+) [RHEA:40323]
  1,2-didecanoyl-sn-glycerol + ATP = 1,2-didecanoyl-sn-glycero-3-phosphate + ADP + H(+) [RHEA:43428]
  1-O-hexadecyl-sn-glycerol + ATP = 1-O-hexadecyl-sn-glycero-3-phosphate + ADP + H(+) [RHEA:41672]
  1-O-alkyl-2-acyl-sn-glycerol + ATP = 1-O-alkyl-2-acyl-sn-glycero-3-phosphate + ADP + H(+) [RHEA:44072]
  1-O-hexadecyl-2-acetyl-sn-glycerol + ATP = 1-O-hexadecyl-2-acetyl-sn-glycero-3-phosphate + ADP + H(+) [RHEA:41676]
  a 1-O-alkyl-sn-glycerol + ATP = a 1-O-alkyl-sn-glycero-3-phosphate + ADP + H(+) [RHEA:16937]
  1-O-hexadecyl-2-(9Z-octadecenoyl)-sn-glycerol + ATP = 1-O-hexadecyl-2-(9Z-octadecenoyl)-sn-glycero-3-phosphate + ADP + H(+) [RHEA:40407]
  1-O-hexadecyl-2-(5Z,8Z,11Z,14Z-eicosatetraenoyl)-sn-glycerol + ATP = 1-O-hexadecyl-2-(5Z,8Z,11Z,14Z-eicosatetraenoyl)-sn-glycero-3-phosphate + ADP + H(+) [RHEA:40403]
  1-hexadecanoyl-2-(9Z-octadecenoyl)-sn-glycerol + ATP = 1-hexadecanoyl-2-(9Z-octadecenoyl)-sn-glycero-3-phosphate + ADP + H(+) [RHEA:43416]
  1-eicosanoyl-2-(5Z,8Z,11Z,14Z)-eicosatetraenoyl-sn-glycerol + ATP = 1-eicosanoyl-2-(5Z,8Z,11Z,14Z)-eicosatetraenoyl-sn-glycero-3-phosphate + ADP + H(+) [RHEA:40331]
  1,2-di-(5Z,8Z,11Z,14Z)-eicosatetraenoyl-sn-glycerol + ATP = 1,2-di-(5Z,8Z,11Z,14Z)-eicosatetraenoyl-sn-glycero-3-phosphate + ADP + H(+) [RHEA:40351]
  1-hexadecanoyl-2-(5Z,8Z,11Z,14Z-eicosatetraenoyl)-sn-glycerol + ATP = 1-hexadecanoyl-2-(5Z,8Z,11Z,14Z-eicosatetraenoyl)-sn-glycero-3-phosphate + ADP + H(+) [RHEA:40335]
  1-(9Z-octadecenoyl)-2-hexadecanoyl-sn-glycerol + ATP = 1-(9Z)-octadecenoyl-2-hexadecanoyl-sn-glycero-3-phosphate + ADP + H(+) [RHEA:43420]
  1-octadecanoyl-2-(4Z,7Z,10Z,13Z,16Z,19Z-docosahexaenoyl)-sn-glycerol + ATP = 1-octadecanoyl-2-(4Z,7Z,10Z,13Z,16Z,19Z-docosahexaenoyl)-sn-glycero-3-phosphate + ADP + H(+) [RHEA:40359]
  1-octadecanoyl-2-(9Z-octadecenoyl)-sn-glycerol + ATP = 1-octadecanoyl-2-(9Z-octadecenoyl)-sn-glycero-3-phosphate + ADP + H(+) [RHEA:43424]
  1,2-ditetradecanoyl-sn-glycerol + ATP = 1,2-ditetradecanoyl-sn-glycero-3-phosphate + ADP + H(+) [RHEA:43444]
Member: diacylglycerol kinase (ATP) (EC 2.7.1.107); alkylglycerol kinase (EC 2.7.1.93). Genes: LOC107723717 (A0A673G3V4)
  1,2-di-(9Z-octadecenoyl)-sn-glycerol + ATP = 1,2-di-(9Z-octadecenoyl)-sn-glycero-3-phosphate + ADP + H(+) [RHEA:40327]
  a 1,2-diacyl-sn-glycerol + ATP = a 1,2-diacyl-sn-glycero-3-phosphate + ADP + H(+) [RHEA:10272]
  1-octadecanoyl-2-(5Z,8Z,11Z,14Z-eicosatetraenoyl)-sn-glycerol + ATP = 1-octadecanoyl-2-(5Z,8Z,11Z,14Z-eicosatetraenoyl)-sn-glycero-3-phosphate + ADP + H(+) [RHEA:40323]
  1,2-didecanoyl-sn-glycerol + ATP = 1,2-didecanoyl-sn-glycero-3-phosphate + ADP + H(+) [RHEA:43428]
  1-O-hexadecyl-2-acetyl-sn-glycerol + ATP = 1-O-hexadecyl-2-acetyl-sn-glycero-3-phosphate + ADP + H(+) [RHEA:41676]
  a 1-O-alkyl-sn-glycerol + ATP = a 1-O-alkyl-sn-glycero-3-phosphate + ADP + H(+) [RHEA:16937]
  1-O-hexadecyl-sn-glycerol + ATP = 1-O-hexadecyl-sn-glycero-3-phosphate + ADP + H(+) [RHEA:41672]
  1-O-alkyl-2-acyl-sn-glycerol + ATP = 1-O-alkyl-2-acyl-sn-glycero-3-phosphate + ADP + H(+) [RHEA:44072]
  1-O-hexadecyl-2-(9Z-octadecenoyl)-sn-glycerol + ATP = 1-O-hexadecyl-2-(9Z-octadecenoyl)-sn-glycero-3-phosphate + ADP + H(+) [RHEA:40407]
  1-O-hexadecyl-2-(5Z,8Z,11Z,14Z-eicosatetraenoyl)-sn-glycerol + ATP = 1-O-hexadecyl-2-(5Z,8Z,11Z,14Z-eicosatetraenoyl)-sn-glycero-3-phosphate + ADP + H(+) [RHEA:40403]
  1-hexadecanoyl-2-(9Z-octadecenoyl)-sn-glycerol + ATP = 1-hexadecanoyl-2-(9Z-octadecenoyl)-sn-glycero-3-phosphate + ADP + H(+) [RHEA:43416]
  2-(9Z-octadecenoyl)-glycerol + ATP = 2-(9Z-octadecenoyl)-sn-glycero-3-phosphate + ADP + H(+) [RHEA:63328]
  1,2-dihexadecanoyl-sn-glycerol + ATP = 1,2-dihexadecanoyl-sn-glycero-3-phosphate + ADP + H(+) [RHEA:63324]
Member: diacylglycerol kinase (ATP) (EC 2.7.1.107); alkylglycerol kinase (EC 2.7.1.93). Genes: LOC107720796 (A0A673MPN2)
  1,2-di-(9Z-octadecenoyl)-sn-glycerol + ATP = 1,2-di-(9Z-octadecenoyl)-sn-glycero-3-phosphate + ADP + H(+) [RHEA:40327]
  a 1,2-diacyl-sn-glycerol + ATP = a 1,2-diacyl-sn-glycero-3-phosphate + ADP + H(+) [RHEA:10272]
  1-octadecanoyl-2-(5Z,8Z,11Z,14Z-eicosatetraenoyl)-sn-glycerol + ATP = 1-octadecanoyl-2-(5Z,8Z,11Z,14Z-eicosatetraenoyl)-sn-glycero-3-phosphate + ADP + H(+) [RHEA:40323]
  1,2-didecanoyl-sn-glycerol + ATP = 1,2-didecanoyl-sn-glycero-3-phosphate + ADP + H(+) [RHEA:43428]
  1-O-hexadecyl-2-acetyl-sn-glycerol + ATP = 1-O-hexadecyl-2-acetyl-sn-glycero-3-phosphate + ADP + H(+) [RHEA:41676]
  1-O-hexadecyl-sn-glycerol + ATP = 1-O-hexadecyl-sn-glycero-3-phosphate + ADP + H(+) [RHEA:41672]
  a 1-O-alkyl-sn-glycerol + ATP = a 1-O-alkyl-sn-glycero-3-phosphate + ADP + H(+) [RHEA:16937]
  1-O-alkyl-2-acyl-sn-glycerol + ATP = 1-O-alkyl-2-acyl-sn-glycero-3-phosphate + ADP + H(+) [RHEA:44072]
  1-O-hexadecyl-2-(9Z-octadecenoyl)-sn-glycerol + ATP = 1-O-hexadecyl-2-(9Z-octadecenoyl)-sn-glycero-3-phosphate + ADP + H(+) [RHEA:40407]
  1-O-hexadecyl-2-(5Z,8Z,11Z,14Z-eicosatetraenoyl)-sn-glycerol + ATP = 1-O-hexadecyl-2-(5Z,8Z,11Z,14Z-eicosatetraenoyl)-sn-glycero-3-phosphate + ADP + H(+) [RHEA:40403]
  1-hexadecanoyl-2-(9Z-octadecenoyl)-sn-glycerol + ATP = 1-hexadecanoyl-2-(9Z-octadecenoyl)-sn-glycero-3-phosphate + ADP + H(+) [RHEA:43416]
  1,2-di-(5Z,8Z,11Z,14Z)-eicosatetraenoyl-sn-glycerol + ATP = 1,2-di-(5Z,8Z,11Z,14Z)-eicosatetraenoyl-sn-glycero-3-phosphate + ADP + H(+) [RHEA:40351]
  1-hexadecanoyl-2-(5Z,8Z,11Z,14Z-eicosatetraenoyl)-sn-glycerol + ATP = 1-hexadecanoyl-2-(5Z,8Z,11Z,14Z-eicosatetraenoyl)-sn-glycero-3-phosphate + ADP + H(+) [RHEA:40335]
  1-eicosanoyl-2-(5Z,8Z,11Z,14Z)-eicosatetraenoyl-sn-glycerol + ATP = 1-eicosanoyl-2-(5Z,8Z,11Z,14Z)-eicosatetraenoyl-sn-glycero-3-phosphate + ADP + H(+) [RHEA:40331]
  1-(9Z-octadecenoyl)-2-hexadecanoyl-sn-glycerol + ATP = 1-(9Z)-octadecenoyl-2-hexadecanoyl-sn-glycero-3-phosphate + ADP + H(+) [RHEA:43420]
  1,2-ditetradecanoyl-sn-glycerol + ATP = 1,2-ditetradecanoyl-sn-glycero-3-phosphate + ADP + H(+) [RHEA:43444]
  1-octadecanoyl-2-(9Z-octadecenoyl)-sn-glycerol + ATP = 1-octadecanoyl-2-(9Z-octadecenoyl)-sn-glycero-3-phosphate + ADP + H(+) [RHEA:43424]
  1-octadecanoyl-2-(4Z,7Z,10Z,13Z,16Z,19Z-docosahexaenoyl)-sn-glycerol + ATP = 1-octadecanoyl-2-(4Z,7Z,10Z,13Z,16Z,19Z-docosahexaenoyl)-sn-glycero-3-phosphate + ADP + H(+) [RHEA:40359]
Member: diacylglycerol kinase (ATP) (EC 2.7.1.107); alkylglycerol kinase (EC 2.7.1.93). Genes: dgkaa (A0A673N3E3)
  1,2-di-(9Z-octadecenoyl)-sn-glycerol + ATP = 1,2-di-(9Z-octadecenoyl)-sn-glycero-3-phosphate + ADP + H(+) [RHEA:40327]
  a 1,2-diacyl-sn-glycerol + ATP = a 1,2-diacyl-sn-glycero-3-phosphate + ADP + H(+) [RHEA:10272]
  1-octadecanoyl-2-(5Z,8Z,11Z,14Z-eicosatetraenoyl)-sn-glycerol + ATP = 1-octadecanoyl-2-(5Z,8Z,11Z,14Z-eicosatetraenoyl)-sn-glycero-3-phosphate + ADP + H(+) [RHEA:40323]
  1,2-didecanoyl-sn-glycerol + ATP = 1,2-didecanoyl-sn-glycero-3-phosphate + ADP + H(+) [RHEA:43428]
  1-O-hexadecyl-2-acetyl-sn-glycerol + ATP = 1-O-hexadecyl-2-acetyl-sn-glycero-3-phosphate + ADP + H(+) [RHEA:41676]
  1-O-hexadecyl-sn-glycerol + ATP = 1-O-hexadecyl-sn-glycero-3-phosphate + ADP + H(+) [RHEA:41672]
  1-O-alkyl-2-acyl-sn-glycerol + ATP = 1-O-alkyl-2-acyl-sn-glycero-3-phosphate + ADP + H(+) [RHEA:44072]
  a 1-O-alkyl-sn-glycerol + ATP = a 1-O-alkyl-sn-glycero-3-phosphate + ADP + H(+) [RHEA:16937]
  1-O-hexadecyl-2-(5Z,8Z,11Z,14Z-eicosatetraenoyl)-sn-glycerol + ATP = 1-O-hexadecyl-2-(5Z,8Z,11Z,14Z-eicosatetraenoyl)-sn-glycero-3-phosphate + ADP + H(+) [RHEA:40403]
  1-hexadecanoyl-2-(9Z-octadecenoyl)-sn-glycerol + ATP = 1-hexadecanoyl-2-(9Z-octadecenoyl)-sn-glycero-3-phosphate + ADP + H(+) [RHEA:43416]
  1-O-hexadecyl-2-(9Z-octadecenoyl)-sn-glycerol + ATP = 1-O-hexadecyl-2-(9Z-octadecenoyl)-sn-glycero-3-phosphate + ADP + H(+) [RHEA:40407]
  2-(9Z-octadecenoyl)-glycerol + ATP = 2-(9Z-octadecenoyl)-sn-glycero-3-phosphate + ADP + H(+) [RHEA:63328]
  1,2-dihexadecanoyl-sn-glycerol + ATP = 1,2-dihexadecanoyl-sn-glycero-3-phosphate + ADP + H(+) [RHEA:63324]
Member: diacylglycerol kinase (ATP) (EC 2.7.1.107); alkylglycerol kinase (EC 2.7.1.93). Genes: LOC107723717 (A0A673GBE0), dgkaa (A0A673N7V5)
  1,2-di-(9Z-octadecenoyl)-sn-glycerol + ATP = 1,2-di-(9Z-octadecenoyl)-sn-glycero-3-phosphate + ADP + H(+) [RHEA:40327]
  a 1,2-diacyl-sn-glycerol + ATP = a 1,2-diacyl-sn-glycero-3-phosphate + ADP + H(+) [RHEA:10272]
  1-octadecanoyl-2-(5Z,8Z,11Z,14Z-eicosatetraenoyl)-sn-glycerol + ATP = 1-octadecanoyl-2-(5Z,8Z,11Z,14Z-eicosatetraenoyl)-sn-glycero-3-phosphate + ADP + H(+) [RHEA:40323]
  1,2-didecanoyl-sn-glycerol + ATP = 1,2-didecanoyl-sn-glycero-3-phosphate + ADP + H(+) [RHEA:43428]
  1-O-hexadecyl-2-acetyl-sn-glycerol + ATP = 1-O-hexadecyl-2-acetyl-sn-glycero-3-phosphate + ADP + H(+) [RHEA:41676]
  1-O-alkyl-2-acyl-sn-glycerol + ATP = 1-O-alkyl-2-acyl-sn-glycero-3-phosphate + ADP + H(+) [RHEA:44072]
  1-O-hexadecyl-sn-glycerol + ATP = 1-O-hexadecyl-sn-glycero-3-phosphate + ADP + H(+) [RHEA:41672]
  a 1-O-alkyl-sn-glycerol + ATP = a 1-O-alkyl-sn-glycero-3-phosphate + ADP + H(+) [RHEA:16937]
  1-O-hexadecyl-2-(9Z-octadecenoyl)-sn-glycerol + ATP = 1-O-hexadecyl-2-(9Z-octadecenoyl)-sn-glycero-3-phosphate + ADP + H(+) [RHEA:40407]
  1-O-hexadecyl-2-(5Z,8Z,11Z,14Z-eicosatetraenoyl)-sn-glycerol + ATP = 1-O-hexadecyl-2-(5Z,8Z,11Z,14Z-eicosatetraenoyl)-sn-glycero-3-phosphate + ADP + H(+) [RHEA:40403]
  1-hexadecanoyl-2-(9Z-octadecenoyl)-sn-glycerol + ATP = 1-hexadecanoyl-2-(9Z-octadecenoyl)-sn-glycero-3-phosphate + ADP + H(+) [RHEA:43416]
  1,2-dihexadecanoyl-sn-glycerol + ATP = 1,2-dihexadecanoyl-sn-glycero-3-phosphate + ADP + H(+) [RHEA:63324]
  2-(9Z-octadecenoyl)-glycerol + ATP = 2-(9Z-octadecenoyl)-sn-glycero-3-phosphate + ADP + H(+) [RHEA:63328]
Member: diacylglycerol kinase (ATP) (EC 2.7.1.107); alkylglycerol kinase (EC 2.7.1.93). Genes: dgkaa (A0A673N1T0)
  1,2-di-(9Z-octadecenoyl)-sn-glycerol + ATP = 1,2-di-(9Z-octadecenoyl)-sn-glycero-3-phosphate + ADP + H(+) [RHEA:40327]
  a 1,2-diacyl-sn-glycerol + ATP = a 1,2-diacyl-sn-glycero-3-phosphate + ADP + H(+) [RHEA:10272]
  1-octadecanoyl-2-(5Z,8Z,11Z,14Z-eicosatetraenoyl)-sn-glycerol + ATP = 1-octadecanoyl-2-(5Z,8Z,11Z,14Z-eicosatetraenoyl)-sn-glycero-3-phosphate + ADP + H(+) [RHEA:40323]
  1,2-didecanoyl-sn-glycerol + ATP = 1,2-didecanoyl-sn-glycero-3-phosphate + ADP + H(+) [RHEA:43428]
  1-O-alkyl-2-acyl-sn-glycerol + ATP = 1-O-alkyl-2-acyl-sn-glycero-3-phosphate + ADP + H(+) [RHEA:44072]
  a 1-O-alkyl-sn-glycerol + ATP = a 1-O-alkyl-sn-glycero-3-phosphate + ADP + H(+) [RHEA:16937]
  1-O-hexadecyl-sn-glycerol + ATP = 1-O-hexadecyl-sn-glycero-3-phosphate + ADP + H(+) [RHEA:41672]
  1-O-hexadecyl-2-acetyl-sn-glycerol + ATP = 1-O-hexadecyl-2-acetyl-sn-glycero-3-phosphate + ADP + H(+) [RHEA:41676]
  1-O-hexadecyl-2-(5Z,8Z,11Z,14Z-eicosatetraenoyl)-sn-glycerol + ATP = 1-O-hexadecyl-2-(5Z,8Z,11Z,14Z-eicosatetraenoyl)-sn-glycero-3-phosphate + ADP + H(+) [RHEA:40403]
  1-hexadecanoyl-2-(9Z-octadecenoyl)-sn-glycerol + ATP = 1-hexadecanoyl-2-(9Z-octadecenoyl)-sn-glycero-3-phosphate + ADP + H(+) [RHEA:43416]
  1-O-hexadecyl-2-(9Z-octadecenoyl)-sn-glycerol + ATP = 1-O-hexadecyl-2-(9Z-octadecenoyl)-sn-glycero-3-phosphate + ADP + H(+) [RHEA:40407]
  1,2-dihexadecanoyl-sn-glycerol + ATP = 1,2-dihexadecanoyl-sn-glycero-3-phosphate + ADP + H(+) [RHEA:63324]
  2-(9Z-octadecenoyl)-glycerol + ATP = 2-(9Z-octadecenoyl)-sn-glycero-3-phosphate + ADP + H(+) [RHEA:63328]
Member: diacylglycerol kinase (ATP) (EC 2.7.1.107). Genes: LOC107710026 (A0A673FTL7)
  1,2-di-(9Z-octadecenoyl)-sn-glycerol + ATP = 1,2-di-(9Z-octadecenoyl)-sn-glycero-3-phosphate + ADP + H(+) [RHEA:40327]
  a 1,2-diacyl-sn-glycerol + ATP = a 1,2-diacyl-sn-glycero-3-phosphate + ADP + H(+) [RHEA:10272]
  1-octadecanoyl-2-(9Z,12Z)-octadecadienoyl-sn-glycerol + ATP = 1-octadecanoyl-2-(9Z,12Z-octadecadienoyl)-sn-glycero-3-phosphate + ADP + H(+) [RHEA:40339]
  1,2-di-(5Z,8Z,11Z,14Z)-eicosatetraenoyl-sn-glycerol + ATP = 1,2-di-(5Z,8Z,11Z,14Z)-eicosatetraenoyl-sn-glycero-3-phosphate + ADP + H(+) [RHEA:40351]
  1-hexadecanoyl-2-(5Z,8Z,11Z,14Z-eicosatetraenoyl)-sn-glycerol + ATP = 1-hexadecanoyl-2-(5Z,8Z,11Z,14Z-eicosatetraenoyl)-sn-glycero-3-phosphate + ADP + H(+) [RHEA:40335]
  1-eicosanoyl-2-(5Z,8Z,11Z,14Z)-eicosatetraenoyl-sn-glycerol + ATP = 1-eicosanoyl-2-(5Z,8Z,11Z,14Z)-eicosatetraenoyl-sn-glycero-3-phosphate + ADP + H(+) [RHEA:40331]
  1,2-di-(9Z,12Z-octadecadienoyl)-sn-glycerol + ATP = 1,2-di-(9Z,12Z-octadecadienoyl)-sn-glycero-3-phosphate + ADP + H(+) [RHEA:40355]
Member: diacylglycerol O-acyltransferase (EC 2.3.1.20); retinol O-fatty-acyltransferase (EC 2.3.1.76). Genes: dgat1b (A0A673MSE7)
  13-cis-retinol + hexadecanoyl-CoA = 13-cis-retinyl hexadecanoate + CoA [RHEA:55296]
  1,2-di-(9Z-octadecenoyl)-sn-glycerol + hexadecanoyl-CoA = 1,2-di-(9Z)-octadecenoyl-3-hexadecanoyl-sn-glycerol + CoA [RHEA:38163]
  2,3-di-(9Z)-octadecenoyl-sn-glycerol + (9Z)-octadecenoyl-CoA = 1,2,3-tri-(9Z-octadecenoyl)-glycerol + CoA [RHEA:38439]
  1,2-di-(9Z-octadecenoyl)-sn-glycerol + (9Z)-octadecenoyl-CoA = 1,2,3-tri-(9Z-octadecenoyl)-glycerol + CoA [RHEA:38219]
  1-O-(9Z-octadecyl)-3-(9Z-octadecenoyl)-glycerol + (9Z)-octadecenoyl-CoA = 1-O-(9Z-octadecenyl)-2,3-di-(9Z-octadecenoyl)glycerol + CoA [RHEA:55344]
  an acyl-CoA + a 1,2-diacyl-sn-glycerol = a triacyl-sn-glycerol + CoA [RHEA:10868]
  1-O-(9Z-octadecenyl)-glycerol + (9Z)-octadecenoyl-CoA = 1-O-(9Z-octadecyl)-3-(9Z-octadecenoyl)-glycerol + CoA [RHEA:55340]
  2-(9Z-octadecenoyl)-glycerol + hexadecanoyl-CoA = 1-hexadecanoyl-2-(9Z-octadecenoyl)-sn-glycerol + CoA [RHEA:38071]
  all-trans-retinol + an acyl-CoA = an all-trans-retinyl ester + CoA [RHEA:11488]
  1-octadecanoyl-2-(5Z,8Z,11Z,14Z-eicosatetraenoyl)-sn-glycerol + (9Z)-octadecenoyl-CoA = 1-octadecanoyl-2-(5Z,8Z,11Z,14Z)-eicosatetraenoyl-3-(9Z)-octadecenoyl-sn-glycerol + CoA [RHEA:38307]
  all-trans-retinol + hexadecanoyl-CoA = all-trans-retinyl hexadecanoate + CoA [RHEA:38175]
  hexadecane-1,2-diol + hexadecanoyl-CoA = 2-hydroxyhexadecyl hexadecanoate + CoA [RHEA:38171]
  1,3-di-(9Z-octadecenoyl)-glycerol + (9Z)-octadecenoyl-CoA = 1,2,3-tri-(9Z-octadecenoyl)-glycerol + CoA [RHEA:38435]
  1,2-di-(9Z-octadecenoyl)-glycerol + (9Z)-octadecenoate + H(+) = 1,2,3-tri-(9Z-octadecenoyl)-glycerol + H2O [RHEA:38379]
  2-(9Z-octadecenoyl)-glycerol + (9Z)-octadecenoyl-CoA = 1,2-di-(9Z-octadecenoyl)-sn-glycerol + CoA [RHEA:37911]
  1-(9Z-octadecenoyl)-glycerol + (9Z)-octadecenoyl-CoA = 1,2-di-(9Z-octadecenoyl)-glycerol + CoA [RHEA:37915]
  hexadecane-1,2-diol + 2 hexadecanoyl-CoA = 1,2-O,O-dihexadecanoyl-1,2-hexadecanediol + 2 CoA [RHEA:38211]
  hexadecan-1-ol + hexadecanoyl-CoA = hexadecyl hexadecanoate + CoA [RHEA:38167]
Member: retinol O-fatty-acyltransferase (EC 2.3.1.76); diacylglycerol O-acyltransferase (EC 2.3.1.20). Genes: dgat1b (A0A673N4V1)
  1-O-(9Z-octadecenyl)-glycerol + (9Z)-octadecenoyl-CoA = 1-O-(9Z-octadecyl)-3-(9Z-octadecenoyl)-glycerol + CoA [RHEA:55340]
  2-(9Z-octadecenoyl)-glycerol + hexadecanoyl-CoA = 1-hexadecanoyl-2-(9Z-octadecenoyl)-sn-glycerol + CoA [RHEA:38071]
  1,2-di-(9Z-octadecenoyl)-glycerol + (9Z)-octadecenoate + H(+) = 1,2,3-tri-(9Z-octadecenoyl)-glycerol + H2O [RHEA:38379]
  all-trans-retinol + an acyl-CoA = an all-trans-retinyl ester + CoA [RHEA:11488]
  hexadecan-1-ol + hexadecanoyl-CoA = hexadecyl hexadecanoate + CoA [RHEA:38167]
  1,2-di-(9Z-octadecenoyl)-sn-glycerol + (9Z)-octadecenoyl-CoA = 1,2,3-tri-(9Z-octadecenoyl)-glycerol + CoA [RHEA:38219]
  13-cis-retinol + hexadecanoyl-CoA = 13-cis-retinyl hexadecanoate + CoA [RHEA:55296]
  1-octadecanoyl-2-(5Z,8Z,11Z,14Z-eicosatetraenoyl)-sn-glycerol + (9Z)-octadecenoyl-CoA = 1-octadecanoyl-2-(5Z,8Z,11Z,14Z)-eicosatetraenoyl-3-(9Z)-octadecenoyl-sn-glycerol + CoA [RHEA:38307]
  1,2-di-(9Z-octadecenoyl)-sn-glycerol + hexadecanoyl-CoA = 1,2-di-(9Z)-octadecenoyl-3-hexadecanoyl-sn-glycerol + CoA [RHEA:38163]
  2,3-di-(9Z)-octadecenoyl-sn-glycerol + (9Z)-octadecenoyl-CoA = 1,2,3-tri-(9Z-octadecenoyl)-glycerol + CoA [RHEA:38439]
  hexadecane-1,2-diol + hexadecanoyl-CoA = 2-hydroxyhexadecyl hexadecanoate + CoA [RHEA:38171]
  2-(9Z-octadecenoyl)-glycerol + (9Z)-octadecenoyl-CoA = 1,2-di-(9Z-octadecenoyl)-sn-glycerol + CoA [RHEA:37911]
  1-(9Z-octadecenoyl)-glycerol + (9Z)-octadecenoyl-CoA = 1,2-di-(9Z-octadecenoyl)-glycerol + CoA [RHEA:37915]
  1-O-(9Z-octadecyl)-3-(9Z-octadecenoyl)-glycerol + (9Z)-octadecenoyl-CoA = 1-O-(9Z-octadecenyl)-2,3-di-(9Z-octadecenoyl)glycerol + CoA [RHEA:55344]
  hexadecane-1,2-diol + 2 hexadecanoyl-CoA = 1,2-O,O-dihexadecanoyl-1,2-hexadecanediol + 2 CoA [RHEA:38211]
  1,3-di-(9Z-octadecenoyl)-glycerol + (9Z)-octadecenoyl-CoA = 1,2,3-tri-(9Z-octadecenoyl)-glycerol + CoA [RHEA:38435]
  an acyl-CoA + a 1,2-diacyl-sn-glycerol = a triacyl-sn-glycerol + CoA [RHEA:10868]
  all-trans-retinol + hexadecanoyl-CoA = all-trans-retinyl hexadecanoate + CoA [RHEA:38175]
Member: diacylglycerol O-acyltransferase (EC 2.3.1.20); retinol O-fatty-acyltransferase (EC 2.3.1.76). Genes: LOC107724797 (A0A673KVQ1)
  1-O-(9Z-octadecyl)-3-(9Z-octadecenoyl)-glycerol + (9Z)-octadecenoyl-CoA = 1-O-(9Z-octadecenyl)-2,3-di-(9Z-octadecenoyl)glycerol + CoA [RHEA:55344]
  all-trans-retinol + hexadecanoyl-CoA = all-trans-retinyl hexadecanoate + CoA [RHEA:38175]
  2-(9Z-octadecenoyl)-glycerol + (9Z)-octadecenoyl-CoA = 1,2-di-(9Z-octadecenoyl)-sn-glycerol + CoA [RHEA:37911]
  1-(9Z-octadecenoyl)-glycerol + (9Z)-octadecenoyl-CoA = 1,2-di-(9Z-octadecenoyl)-glycerol + CoA [RHEA:37915]
  2,3-di-(9Z)-octadecenoyl-sn-glycerol + (9Z)-octadecenoyl-CoA = 1,2,3-tri-(9Z-octadecenoyl)-glycerol + CoA [RHEA:38439]
  1,3-di-(9Z-octadecenoyl)-glycerol + (9Z)-octadecenoyl-CoA = 1,2,3-tri-(9Z-octadecenoyl)-glycerol + CoA [RHEA:38435]
  hexadecane-1,2-diol + 2 hexadecanoyl-CoA = 1,2-O,O-dihexadecanoyl-1,2-hexadecanediol + 2 CoA [RHEA:38211]
  1,2-di-(9Z-octadecenoyl)-sn-glycerol + hexadecanoyl-CoA = 1,2-di-(9Z)-octadecenoyl-3-hexadecanoyl-sn-glycerol + CoA [RHEA:38163]
  13-cis-retinol + hexadecanoyl-CoA = 13-cis-retinyl hexadecanoate + CoA [RHEA:55296]
  1,2-di-(9Z-octadecenoyl)-glycerol + (9Z)-octadecenoate + H(+) = 1,2,3-tri-(9Z-octadecenoyl)-glycerol + H2O [RHEA:38379]
  1-octadecanoyl-2-(5Z,8Z,11Z,14Z-eicosatetraenoyl)-sn-glycerol + (9Z)-octadecenoyl-CoA = 1-octadecanoyl-2-(5Z,8Z,11Z,14Z)-eicosatetraenoyl-3-(9Z)-octadecenoyl-sn-glycerol + CoA [RHEA:38307]
  an acyl-CoA + a 1,2-diacyl-sn-glycerol = a triacyl-sn-glycerol + CoA [RHEA:10868]
  hexadecan-1-ol + hexadecanoyl-CoA = hexadecyl hexadecanoate + CoA [RHEA:38167]
  2-(9Z-octadecenoyl)-glycerol + hexadecanoyl-CoA = 1-hexadecanoyl-2-(9Z-octadecenoyl)-sn-glycerol + CoA [RHEA:38071]
  all-trans-retinol + an acyl-CoA = an all-trans-retinyl ester + CoA [RHEA:11488]
  1-O-(9Z-octadecenyl)-glycerol + (9Z)-octadecenoyl-CoA = 1-O-(9Z-octadecyl)-3-(9Z-octadecenoyl)-glycerol + CoA [RHEA:55340]
  1,2-di-(9Z-octadecenoyl)-sn-glycerol + (9Z)-octadecenoyl-CoA = 1,2,3-tri-(9Z-octadecenoyl)-glycerol + CoA [RHEA:38219]
  hexadecane-1,2-diol + hexadecanoyl-CoA = 2-hydroxyhexadecyl hexadecanoate + CoA [RHEA:38171]

Pathway: glycerolipid metabolism (lipid metabolism) in Sinocyclocheilus rhinocerous. (part 3 of 3)
